Gut microbiome atlas model msp_1000: Arginine and proline metabolism
Organism: unclassified Barnesiellaceae (metagenomic species pangenome msp_1000)
16 reactions.
The model file names no subsystems; reactions are grouped by the subsystem or pathway that their identifiers have in BiGG, VMH, KEGG or MetaCyc, so a group may be only a fragment of its pathway.

- L-Arginine + H+ -> CO2 + Agmatine in the cytosol. L-Arginine carboxy-lyase (EC 4.1.1.19), no gene assigned.
- H2O + Agmatine -> Urea + Putrescine in the cytosol. Agmatine amidinohydrolase (EC 3.5.3.11), no gene assigned.
- Acetyl-CoA + Putrescine -> CoA + H+ + N-Acetylputrescine in the cytosol. Acetyl-CoA:alkane-alpha,omega-diamine N-acetyltransferase (EC 2.3.1.57), no gene assigned.
- 2-Oxoglutarate + Putrescine <-> L-Glutamate + 4-Aminobutanal in the cytosol. putrescine:2-oxoglutarate aminotransferase (EC 2.6.1.29, 2.6.1.82), no gene assigned.
- ATP + L-Glutamate + H+ <-> ADP + L-Glutamyl 5-phosphate in the cytosol. ATP:L-glutamate 5-phosphotransferase (EC 2.7.2.11), no gene assigned.
- 2-Oxoglutarate + N-Acetylornithine <-> L-Glutamate + 2-Acetamido-5-oxopentanoate in the cytosol. N2-Acetyl-L-ornithine:2-oxoglutarate aminotransferase (EC 2.6.1.11), no gene assigned.
- NADP + Phosphate + 2-Acetamido-5-oxopentanoate <-> NADPH + n-acetylglutamyl-phosphate in the cytosol. N-Acetyl-L-glutamate-5-semialdehyde:NADP+ 5-oxidoreductase (EC 1.2.1.38), no gene assigned.
- ATP + H+ + N-Acetyl-L-glutamate <-> ADP + n-acetylglutamyl-phosphate in the cytosol. ATP:N-acetyl-L-glutamate 5-phosphotransferase (EC 2.7.2.8), no gene assigned.
- H2O + NADP + 4-Aminobutanal -> NADPH + 2 H+ + GABA in the cytosol. 4-Aminobutyraldehyde:NAD+ oxidoreductase (EC 1.2.1.3), no gene assigned.
- H2O + Homocarnosine <-> L-Histidine + GABA in the cytosol. alpha-Aminobutyryl histidine hydrolase (EC 3.4.13.3), no gene assigned.
- H2O + NAD + 4-Aminobutanal -> NADH + 2 H+ + GABA in the cytosol. 4-aminobutanal:NAD+ 1-oxidoreductase (EC 1.2.1.19, 1.2.1.3), no gene assigned.
- H2O + Agmatine -> NH3 + N-Carbamoylputrescine in the cytosol. Agmatine iminohydrolase (EC 3.5.3.12), no gene assigned.
- H2O + 2 H+ + N-Carbamoylputrescine -> CO2 + NH3 + Putrescine in the cytosol. N-Carbamoylputrescine amidohydrolase (EC 3.5.1.53), no gene assigned.
- H2O + N-Acetylornithine -> Acetate + Ornithine in the cytosol. N2-Acetyl-L-ornithine amidohydrolase (EC 3.5.1.14, 3.5.1.16), no gene assigned.
- H2O + NAD + N4-Acetylaminobutanal -> NADH + 2 H+ + 4-Acetamidobutanoate in the cytosol. N4-Acetylaminobutanal:NAD+ oxidoreductase (EC 1.2.1.3), no gene assigned.
- Carbamoylphosphate + N2-Succinyl-L-ornithine <-> Phosphate + N-Succinyl-L-citrulline in the cytosol. carbamoyl-phosphate:N2-succinyl-L-ornithine carbamoyltransferase (EC 2.1.3.11), no gene assigned.